Myo-inositol biosynthesis in Callorhinchus milii

Class: Polyol metabolism. Proteins placed by automatic annotation (unreviewed entries).

Sub-pathway: myo-inositol from D-glucose 6-phosphate
Step 1 of 2: inositol-3-phosphate synthase (EC 5.5.1.4). Genes: K4FV11, isyna1 (A0A4W3H3Y5)
  D-glucose 6-phosphate = 1D-myo-inositol 3-phosphate [RHEA:10716]
Step 2 of 2: inositol-phosphate phosphatase (EC 3.1.3.25). Genes: V9LEN7, V9LGN4
  a myo-inositol phosphate + H2O = myo-inositol + phosphate [RHEA:24056]
Step 2 of 2: inositol-phosphate phosphatase (EC 3.1.3.25); D-galactose 1-phosphate phosphatase (EC 3.1.3.94). Genes: impa1 (A0A4W3GI26)
  a myo-inositol phosphate + H2O = myo-inositol + phosphate [RHEA:24056]
  1D-myo-inositol 4-phosphate + H2O = myo-inositol + phosphate [RHEA:30735]
  adenosine 2'-phosphate + H2O = adenosine + phosphate [RHEA:37343]
  glycerol 2-phosphate + H2O = glycerol + phosphate [RHEA:13105]
  1D-myo-inositol 2-phosphate + H2O = myo-inositol + phosphate [RHEA:44152]
  1D-myo-inositol 6-phosphate + H2O = myo-inositol + phosphate [RHEA:44160]
  alpha-D-glucose 1-phosphate + H2O = D-glucose + phosphate [RHEA:19933]
  1D-myo-inositol 3-phosphate + H2O = myo-inositol + phosphate [RHEA:30739]
  1D-myo-inositol 1-phosphate + H2O = myo-inositol + phosphate [RHEA:27670]
  alpha-D-galactose 1-phosphate + H2O = D-galactose + phosphate [RHEA:29315]
  1D-myo-inositol 5-phosphate + H2O = myo-inositol + phosphate [RHEA:44156]
  beta-D-fructose 1-phosphate + H2O = D-fructose + phosphate [RHEA:35603]
  scyllo-inositol 1-phosphate + H2O = scyllo-inositol + phosphate [RHEA:82131]
  D-glucose 6-phosphate + H2O = D-glucose + phosphate [RHEA:16689]
Step 2 of 2: inositol-phosphate phosphatase (EC 3.1.3.25); D-galactose 1-phosphate phosphatase (EC 3.1.3.94). Genes: V9L3J0
  a myo-inositol phosphate + H2O = myo-inositol + phosphate [RHEA:24056]
  1D-myo-inositol 5-phosphate + H2O = myo-inositol + phosphate [RHEA:44156]
  alpha-D-glucose 1-phosphate + H2O = D-glucose + phosphate [RHEA:19933]
  1D-myo-inositol 3-phosphate + H2O = myo-inositol + phosphate [RHEA:30739]
  1D-myo-inositol 4-phosphate + H2O = myo-inositol + phosphate [RHEA:30735]
  1D-myo-inositol 6-phosphate + H2O = myo-inositol + phosphate [RHEA:44160]
  adenosine 2'-phosphate + H2O = adenosine + phosphate [RHEA:37343]
  alpha-D-galactose 1-phosphate + H2O = D-galactose + phosphate [RHEA:29315]
  1D-myo-inositol 2-phosphate + H2O = myo-inositol + phosphate [RHEA:44152]
  1D-myo-inositol 1-phosphate + H2O = myo-inositol + phosphate [RHEA:27670]
  glycerol 2-phosphate + H2O = glycerol + phosphate [RHEA:13105]
  scyllo-inositol 1-phosphate + H2O = scyllo-inositol + phosphate [RHEA:82131]
  beta-D-fructose 1-phosphate + H2O = D-fructose + phosphate [RHEA:35603]
  D-glucose 6-phosphate + H2O = D-glucose + phosphate [RHEA:16689]
Step 2 of 2: inositol-phosphate phosphatase (EC 3.1.3.25); D-galactose 1-phosphate phosphatase (EC 3.1.3.94). Genes: impa1 (A0A4W3GG18)
  a myo-inositol phosphate + H2O = myo-inositol + phosphate [RHEA:24056]
  1D-myo-inositol 6-phosphate + H2O = myo-inositol + phosphate [RHEA:44160]
  1D-myo-inositol 3-phosphate + H2O = myo-inositol + phosphate [RHEA:30739]
  alpha-D-galactose 1-phosphate + H2O = D-galactose + phosphate [RHEA:29315]
  glycerol 2-phosphate + H2O = glycerol + phosphate [RHEA:13105]
  1D-myo-inositol 4-phosphate + H2O = myo-inositol + phosphate [RHEA:30735]
  alpha-D-glucose 1-phosphate + H2O = D-glucose + phosphate [RHEA:19933]
  1D-myo-inositol 5-phosphate + H2O = myo-inositol + phosphate [RHEA:44156]
  1D-myo-inositol 1-phosphate + H2O = myo-inositol + phosphate [RHEA:27670]
  adenosine 2'-phosphate + H2O = adenosine + phosphate [RHEA:37343]
  1D-myo-inositol 2-phosphate + H2O = myo-inositol + phosphate [RHEA:44152]
  scyllo-inositol 1-phosphate + H2O = scyllo-inositol + phosphate [RHEA:82131]
  D-glucose 6-phosphate + H2O = D-glucose + phosphate [RHEA:16689]
  beta-D-fructose 1-phosphate + H2O = D-fructose + phosphate [RHEA:35603]

Not placed at a step:
Other members. Genes: V9LJH2
